Organism: Daucus carota
Source: MapMan bin assignment (PLAZA 5.0)

Ribose-phosphate diphosphokinase (2):
DCAR_021314, DCAR_024444

ATP phosphoribosyl transferase (1):
DCAR_025355

Bifunctional phosphoribosyl-ATP diphosphatase and phosphoribosyl-AMP cyclohydrolase (2):
DCAR_009570, DCAR_020016

Phosphoribosyl-formimino-AICAR-phosphate isomerase (1):
DCAR_006449

Imidazoleglycerol-phosphate synthase (1):
DCAR_022578

Imidazoleglycerol-phosphate dehydratase (2):
DCAR_002386, DCAR_027216

Histidinol-phosphate aminotransferase (1):
DCAR_026915

Histidinol-phosphate phosphatase (2):
DCAR_023012, DCAR_030585

Histidinol dehydrogenase (1):
DCAR_003019

MapMan bin: Amino acid metabolism > biosynthesis > glutamate family > histidine
Identifier: 4.1.1.2
Parent bin: Amino acid metabolism > biosynthesis > glutamate family
Child terms with annotated genes: Amino acid metabolism > biosynthesis > glutamate family > histidine > ribose-phosphate diphosphokinase (2); Amino acid metabolism > biosynthesis > glutamate family > histidine > ATP phosphoribosyl transferase (1); Amino acid metabolism > biosynthesis > glutamate family > histidine > bifunctional phosphoribosyl-ATP diphosphatase and phosphoribosyl-AMP cyclohydrolase (2); Amino acid metabolism > biosynthesis > glutamate family > histidine > phosphoribosyl-formimino-AICAR-phosphate isomerase (1); Amino acid metabolism > biosynthesis > glutamate family > histidine > imidazoleglycerol-phosphate synthase (1); Amino acid metabolism > biosynthesis > glutamate family > histidine > imidazoleglycerol-phosphate dehydratase (2); Amino acid metabolism > biosynthesis > glutamate family > histidine > histidinol-phosphate aminotransferase (1); Amino acid metabolism > biosynthesis > glutamate family > histidine > histidinol-phosphate phosphatase (2); Amino acid metabolism > biosynthesis > glutamate family > histidine > histidinol dehydrogenase (1)
